# Amino acid metabolism > degradation > aromatic amino acid > tyrosine > tyrosine aminotransferase (TAT)

Organism: Zea mays
Source: MapMan bin assignment (PLAZA 5.0)

Genes assigned to this bin (5):
LOC100191283, LOC100191816, LOC100193424, LOC100279205, LOC100279999

Identifier: 4.2.8.4.1
Parent bin: Amino acid metabolism > degradation > aromatic amino acid > tyrosine
